# Bacterial invasion of epithelial cells - Solanum stenotomum
KEGG pathway sstn05100
Organism: Solanum stenotomum (Eukaryotes > Plants > Eudicots > Nightshade family)
Derived from the reference map by orthology, which does not show that the pathway is active here.
Class: Human Diseases > Infectious disease: bacterial

Interactions and regulation (reference wiring, genes placed by orthology):
Key: -> activation, -| inhibition, => induced expression, =| repressed expression, --- binding, -+- dissociation, ..> indirect effect, -/- lost interaction, ... state change.
125857871 [WASL] -> 125847719 [ACTR2] group (125847719 [ACTR2], 125854909 [ACTR3], 125866743 [ACTR3], 125849139 [ARPC5], 125863143 [ARPC4], 125875931 [ARPC3], 125868832 [ARPC1A_B], 125844112 [ARPC2], 125851270 [ARPC2])

Genes:
125845291: dynamin-2A-like [K01528; EC 3.6.5.5]
125853329: dynamin-2A [K01528; EC 3.6.5.5]
125843181: rac-like GTP-binding protein 5 [K04392]
125847852: rac-like GTP-binding protein RAC13 [K04392]
125849340: rac-like GTP-binding protein ARAC1 [K04392]
125849503: rac-like GTP-binding protein RHO1 [K04392]
125858577: rac-like GTP-binding protein RHO1 [K04392]
125860908: rac-like GTP-binding protein 3 isoform X1 [K04392]
125861681: rac-like GTP-binding protein ARAC7 isoform X1 [K04392]
125864758: rac-like GTP-binding protein ARAC3 [K04392]
125874361: rac-like GTP-binding protein 5 [K04392]
125876869: rac-like GTP-binding protein ARAC7 [K04392]
125860731: clathrin heavy chain 1-like [K04646]
125869205: clathrin heavy chain 1-like [K04646]
125875211: clathrin heavy chain 1 [K04646]
125849139: actin-related protein 2/3 complex subunit 5A [K05754]
125863143: actin-related protein 2/3 complex subunit 4 [K05755]
125875931: actin-related protein 2/3 complex subunit 3 [K05756]
125868832: actin-related protein 2/3 complex subunit 1A-like [K05757]
125844112: actin-related protein 2/3 complex subunit 2A [K05758]
125851270: actin-related protein 2/3 complex subunit 2B isoform X1 [K05758]
125847597: integrin-linked protein kinase 1-like [K06272; EC 2.7.11.1]
125852944: DNA polymerase zeta processivity subunit [K13728]
125847719: actin-related protein 2 [K17260]
125854909: actin-related protein 3-like [K18584]
125866743: actin-related protein 3 [K18584]
125857871: protein PAF1 homolog [K23612]
